Glutamate metabolism in Alistipes timonensis ERR2221390
Subsystem of AGORA2 Alistipes timonensis ERR2221390, a genome-scale metabolic model of Alistipes timonensis ERR2221390, version 2.01. It holds 6 reactions and 10 genes.

- D-Glutamate <-> L-glutamate in the cytosol. glutamate racemase (EC 5.1.1.3), encoded by ERR2221390.contigs.RAST.CDS.2338. MetaNetX MNXR31606.
- ATP + L-glutamate + Ammonium -> ADP + L-glutamine + H+ + phosphate in the cytosol. Glutamine Synthetase (EC 6.3.1.2), encoded by ERR2221390.contigs.RAST.CDS.1156. Rhea 16172; KEGG R00253; MetaNetX MNXR100024.
- L-glutamine + H2O -> L-glutamate + Ammonium in the cytosol. glutaminase (EC 1.4.1.13, 1.4.7.1, 3.5.1.2, 3.5.1.38, 4.3.3.6, 6.3.4.2, 6.3.5.2, 6.3.5.4, 6.3.5.5), encoded by ERR2221390.contigs.RAST.CDS.3536 or (ERR2221390.contigs.RAST.CDS.454 or ERR2221390.contigs.RAST.CDS.1406). Rhea 15892; KEGG R00256; MetaNetX MNXR100030.
- L-glutamate + H+ -> 4-Aminobutanoate + CO2 in the cytosol. Glutamate Decarboxylase (EC 4.1.1.15), encoded by ERR2221390.contigs.RAST.CDS.3564. Rhea 17788; KEGG R00261; MetaNetX MNXR95942.
- L-glutamate + H2O + NADP+ <-> 2-Oxoglutarate + H+ + NADPH + Ammonium in the cytosol. glutamate dehydrogenase (NADP) (EC 1.4.1.4), encoded by ERR2221390.contigs.RAST.CDS.1403 or ERR2221390.contigs.RAST.CDS.878. MetaNetX MNXR82980.
- 2 L-glutamate + NADP+ <-> 2-Oxoglutarate + L-glutamine + H+ + NADPH in the cytosol. L-Glutamate:NADP+ oxidoreductase (transaminating) (EC 1.4.1.13), encoded by unknown gene and (ERR2221390.contigs.RAST.CDS.1550 or ERR2221390.contigs.RAST.CDS.1153). MetaNetX MNXR31609.